# External stimuli response > carbon dioxide > sensing and signalling > signal transducer kinase (HT1)

Organism: Gossypium hirsutum
Source: MapMan bin assignment (PLAZA 5.0)

Genes assigned to this bin (4):
- Gohir.D10G009600
- Gohir.A06G152500
- Gohir.A10G009900
- Gohir.D06G158800

Identifier: 26.2.1.2
Parent bin: External stimuli response > carbon dioxide > sensing and signalling
